Protein modification > phosphorylation > CK protein kinase superfamily > protein kinase (MLK)
Secale cereale, MapMan bin assignment (PLAZA 5.0)

Identifier: 18.4.4.2
Parent bin: Protein modification > phosphorylation > CK protein kinase superfamily

Genes assigned to this bin (11):
- GWHGASIY001607
- GWHGASIY008085
- GWHGASIY014287
- GWHGASIY014355
- GWHGASIY015818
- GWHGASIY016136
- GWHGASIY020440
- GWHGASIY024208
- GWHGASIY028849
- GWHGASIY028855
- GWHGASIY028865
